Organism: Pseudomonas syringae pv. tomato str. DC3000. Proteins placed by automatic annotation (unreviewed entries).

Sub-pathway: acetyl-CoA and succinyl-CoA from 3-oxoadipate
Step 1 of 2: 3-oxoadipate CoA-transferase (EC 2.8.3.6). Genes: catI (PSPTO_4309, Q87X79), catJ (PSPTO_4308, Q87X80), PSPTO_3456 (Q87ZH3), PSPTO_3455 (Q87ZH4)
  3-oxoadipate + succinyl-CoA = 3-oxoadipyl-CoA + succinate [RHEA:12048]

Pathway: beta-ketoadipate pathway (aromatic compound metabolism) in Pseudomonas syringae pv. tomato str. DC3000.
